Pyridoxal 5'-phosphate salvage in Methylobacterium mesophilicum SR1.6/6

Class: Cofactor metabolism. Proteins placed by automatic annotation (unreviewed entries).

Sub-pathway: pyridoxal 5'-phosphate from pyridoxine 5'-phosphate
Step 1 of 1: pyridoxal 5'-phosphate synthase (EC 1.4.3.5). Genes: pdxH (MMSR116_24615, A0A6B9FS86)
  pyridoxine 5'-phosphate + O2 = pyridoxal 5'-phosphate + H2O2 [RHEA:15149]
  pyridoxamine 5'-phosphate + O2 + H2O = pyridoxal 5'-phosphate + H2O2 + NH4(+) [RHEA:15817]
